NAD biosynthesis in Methanimicrococcus sp. Es2

Genome GCF_032594435.1 (Euryarchaeota); 6 of 9 orthologous groups present.

- NadA, Quinolinate synthase (COG0379; EC 2.5.1.72): MmiEs2_RS06850 (WP_316559128.1, 304 aa)
- NadC, Nicotinate-nucleotide pyrophosphorylase (COG0157; EC 2.4.2.19): MmiEs2_RS06865 (WP_316559131.1, 280 aa)
- PncB, Nicotinate phosphoribosyltransferase (COG1488; EC 6.3.4.21): MmiEs2_RS03115 (WP_316559977.1, 399 aa)
- NadE, NAD+ synthase (COG0171; EC 6.3.1.5): MmiEs2_RS05560 (WP_316558887.1, 291 aa)
- NadR, Nicotinamide mononucleotide adenylyltransferase (COG1056; EC 2.7.7.1): MmiEs2_RS03705 (WP_316560083.1, 310 aa), MmiEs2_RS04130 (WP_316560159.1, 171 aa)
- NadR3, Ribosylnicotinamide kinase (COG3172; EC 2.7.1.22): MmiEs2_RS03705 (WP_316560083.1, 310 aa)
Not found in this genome: NadB (COG0029), NadD (COG1057), PncC (COG1546)
